Peptidoglycan biosynthesis in Jiangella asiatica

Class: Cell wall biogenesis. Proteins placed by automatic annotation (unreviewed entries).

Member: D-alanine--D-alanine ligase (EC 6.3.2.4). Genes: ddl (E1269_31115, A0A4R5C9Z6), ddl (E1269_07120, A0A4R5DFC5), vanA (E1269_08795, A0A4R5DIQ8)
  2 D-alanine + ATP = D-alanyl-D-alanine + ADP + phosphate + H(+) [RHEA:11224]
Member: UDP-N-acetylmuramate dehydrogenase (EC 1.3.1.98). Genes: murB (E1269_24320, A0A4V2Z0G9)
  UDP-N-acetyl-alpha-D-muramate + NADP(+) = UDP-N-acetyl-3-O-(1-carboxyvinyl)-alpha-D-glucosamine + NADPH + H(+) [RHEA:12248]
Member: glutamate racemase (EC 5.1.1.3). Genes: murI (E1269_08935, A0A4R5DIV8)
  L-glutamate = D-glutamate [RHEA:12813]
Member: UDP-N-acetylmuramoyl-L-alanine--D-glutamate ligase (EC 6.3.2.9). Genes: murD (E1269_29440, A0A4R5CFI9)
  UDP-N-acetyl-alpha-D-muramoyl-L-alanine + D-glutamate + ATP = UDP-N-acetyl-alpha-D-muramoyl-L-alanyl-D-glutamate + ADP + phosphate + H(+) [RHEA:16429]
Member: UDP-N-acetylglucosamine 1-carboxyvinyltransferase (EC 2.5.1.7). Genes: murA (E1269_02715, A0A4R5DUY8)
  phosphoenolpyruvate + UDP-N-acetyl-alpha-D-glucosamine = UDP-N-acetyl-3-O-(1-carboxyvinyl)-alpha-D-glucosamine + phosphate [RHEA:18681]
Member: UDP-N-acetylmuramate--L-alanine ligase (EC 6.3.2.8). Genes: murC (E1269_29455, A0A4R5CFE2)
  UDP-N-acetyl-alpha-D-muramate + L-alanine + ATP = UDP-N-acetyl-alpha-D-muramoyl-L-alanine + ADP + phosphate + H(+) [RHEA:23372]
Member: UDP-N-acetylmuramoyl-L-alanyl-D-glutamate--2,6-diaminopimelate ligase (EC 6.3.2.13). Genes: murE (E1269_29425, A0A4R5CHF0)
  UDP-N-acetyl-alpha-D-muramoyl-L-alanyl-D-glutamate + meso-2,6-diaminopimelate + ATP = UDP-N-acetyl-alpha-D-muramoyl-L-alanyl-gamma-D-glutamyl-meso-2,6-diaminopimelate + ADP + phosphate + H(+) [RHEA:23676]
Member: UDP-N-acetylmuramoyl-tripeptide--D-alanyl-D-alanine ligase (EC 6.3.2.10). Genes: murF (E1269_29430, A0A4R5CJZ6)
  D-alanyl-D-alanine + UDP-N-acetyl-alpha-D-muramoyl-L-alanyl-gamma-D-glutamyl-meso-2,6-diaminopimelate + ATP = UDP-N-acetyl-alpha-D-muramoyl-L-alanyl-gamma-D-glutamyl-meso-2,6-diaminopimeloyl-D-alanyl-D-alanine + ADP + phosphate + H(+) [RHEA:28374]
Member: phospho-N-acetylmuramoyl-pentapeptide-transferase (EC 2.7.8.13). Genes: mraY (E1269_29435, A0A4R5CDW9)
  UDP-N-acetyl-alpha-D-muramoyl-L-alanyl-gamma-D-glutamyl-meso-2,6-diaminopimeloyl-D-alanyl-D-alanine + di-trans,octa-cis-undecaprenyl phosphate = di-trans,octa-cis-undecaprenyl diphospho-N-acetyl-alpha-D-muramoyl-L-alanyl-D-glutamyl-meso-2,6-diaminopimeloyl-D-alanyl-D-alanine + UMP [RHEA:28386]
Member: undecaprenyldiphospho-muramoylpentapeptide beta-N-acetylglucosaminyltransferase (EC 2.4.1.227). Genes: murG (E1269_29450, A0A4R5CCL0)
  di-trans,octa-cis-undecaprenyl diphospho-N-acetyl-alpha-D-muramoyl-L-alanyl-D-glutamyl-meso-2,6-diaminopimeloyl-D-alanyl-D-alanine + UDP-N-acetyl-alpha-D-glucosamine = di-trans,octa-cis-undecaprenyl diphospho-[N-acetyl-alpha-D-glucosaminyl-(1->4)]-N-acetyl-alpha-D-muramoyl-L-alanyl-D-glutamyl-meso-2,6-diaminopimeloyl-D-alanyl-D-alanine + UDP + H(+) [RHEA:31227]
Other members. Genes: E1269_27470 (A0A4R5CL00), E1269_16525 (A0A4R5D5M8), E1269_15665 (A0A4R5DF24)
